Organism: Davidia involucrata
Source: MapMan bin assignment (PLAZA 5.0)

Phosphate signalling (11):
Dinv44117, Dinv36523, Dinv05277, Dinv41507, Dinv15949, Dinv16390, Dinv29592, Dinv30588, Dinv33779, Dinv38109, Dinv18247

Phosphate (25):
Dinv27424, Dinv14423, Dinv29865, Dinv21863, Dinv31274, Dinv33783, Dinv34504, Dinv07657, Dinv29868, Dinv27075, Dinv11509, Dinv07948, Dinv16680, Dinv31984, Dinv33782, Dinv27046, Dinv16682, Dinv34123, Dinv34125, Dinv28340, Dinv22411, Dinv27047, Dinv34619, Dinv33780, Dinv16540

Phosphate homeostasis (6):
Dinv07560, Dinv11907, Dinv19702, Dinv19701, Dinv40562, Dinv14118

MapMan bin: Nutrient uptake > phosphorus assimilation
Identifier: 25.3
Parent bin: Nutrient uptake
Child terms with annotated genes: Nutrient uptake > phosphorus assimilation > phosphate signalling (11); Nutrient uptake > phosphorus assimilation > phosphate uptake (25); Nutrient uptake > phosphorus assimilation > phosphate homeostasis (6)
